A KEGG organism pathway
Organism: Candidatus Liberibacter americanus (Prokaryotes > Bacteria > Alphaproteobacteria > Liberibacter)
Derived from the reference map by orthology, which does not show that the pathway is active here.

Reactions
  D-Fructose 6-phosphate <=> D-Fructose 1,6-bisphosphate. Diphosphate + D-Fructose 6-phosphate <=> Orthophosphate + D-Fructose 1,6-bisphosphate (R00764, EC 2.7.1.90). Catalysed by diphosphate-dependent phosphofructokinase: pfkA (lam_599).
  D-Fructose 1,6-bisphosphate <=> D-Glyceraldehyde 3-phosphate. D-Fructose 1,6-bisphosphate <=> Glycerone phosphate + D-Glyceraldehyde 3-phosphate (R01068, EC 4.1.2.13). Catalysed by fructose-bisphosphate aldolase, class I: lam_020.
  D-Glyceraldehyde 3-phosphate <=> Glycerone phosphate (R01015, EC 5.3.1.1). Catalysed by triosephosphate isomerase (TIM): tpiA (lam_835).
  D-Fructose 1-phosphate <=> Glycerone phosphate + D-Glyceraldehyde (R02568, EC 4.1.2.13). Catalysed by fructose-bisphosphate aldolase, class I: lam_020.

This pathway is Fructose and mannose metabolism - Candidatus Liberibacter americanus.
KEGG pathway lar00051
Class: Metabolism > Carbohydrate metabolism
